Protein lipoylation via endogenous pathway in Alectoria fallacina

Class: Protein modification. Proteins placed by automatic annotation (unreviewed entries).

Sub-pathway: protein N(6)-(lipoyl)lysine from octanoyl-[acyl-carrier-protein]
Step 2 of 2: lipoyl synthase (EC 2.8.1.8). Genes: ALECFALPRED_001875 (A0A8H3IK40)
  [[Fe-S] cluster scaffold protein carrying a second [4Fe-4S](2+) cluster] + N(6)-octanoyl-L-lysyl-[protein] + 2 oxidized [2Fe-2S]-[ferredoxin] + 2 S-adenosyl-L-methionine + 4 H(+) = [[Fe-S] cluster scaffold protein] + N(6)-[(R)-dihydrolipoyl]-L-lysyl-[protein] + 4 Fe(3+) + 2 hydrogen sulfide + 2 5'-deoxyadenosine + 2 L-methionine + 2 reduced [2Fe-2S]-[ferredoxin] [RHEA:16585]

Not placed at a step:
Other members. Genes: ALECFALPRED_003197 (A0A8H3FIB4)
